Tricarboxylic acid cycle in Streptomyces kanamyceticus

Class: Carbohydrate metabolism. Proteins placed by automatic annotation (unreviewed entries).

Sub-pathway: isocitrate from oxaloacetate
Step 1 of 2: citrate synthase (unknown stereospecificity) (EC 2.3.3.16); citrate (Si)-synthase (EC 2.3.3.1). Genes: CP970_11090 (A0A5J6GDR7), CP970_28100 (A0A5J6GMJ6)
  oxaloacetate + acetyl-CoA + H2O = citrate + CoA + H(+) [RHEA:16845]
Step 2 of 2: aconitate hydratase (EC 4.2.1.3). Genes: acnA (CP970_10270, A0A5J6GS83)
  citrate = D-threo-isocitrate [RHEA:10336]

Sub-pathway: succinyl-CoA from 2-oxoglutarate (dehydrogenase route)
Step 1 of 1: dihydrolipoyllysine-residue succinyltransferase (EC 2.3.1.61); oxoglutarate dehydrogenase (succinyl-transferring) (EC 1.2.4.2); 2-hydroxy-3-oxoadipate synthase (EC 2.2.1.5); 2-oxoglutarate decarboxylase (EC 4.1.1.71). Genes: CP970_14080 (A0A5J6GA09)
  N(6)-[(R)-dihydrolipoyl]-L-lysyl-[protein] + succinyl-CoA = N(6)-[(R)-S(8)-succinyldihydrolipoyl]-L-lysyl-[protein] + CoA [RHEA:15213]
  N(6)-[(R)-lipoyl]-L-lysyl-[protein] + 2-oxoglutarate + H(+) = N(6)-[(R)-S(8)-succinyldihydrolipoyl]-L-lysyl-[protein] + CO2 [RHEA:12188]
  glyoxylate + 2-oxoglutarate + H(+) = 2-hydroxy-3-oxoadipate + CO2 [RHEA:14341]
  2-oxoglutarate + H(+) = succinate semialdehyde + CO2 [RHEA:10524]

Sub-pathway: succinate from succinyl-CoA (ligase route)
Step 1 of 1: succinate--CoA ligase (ADP-forming) (EC 6.2.1.5); succinate--CoA ligase (GDP-forming) (EC 6.2.1.4). Genes: sucC (CP970_05375, A0A5J6G645), sucD (CP970_05370, A0A5J6GAX5), sucC (CP970_16770, A0A5J6GBE8), sucD (CP970_16765, A0A5J6GGP3)
  succinate + ATP + CoA = succinyl-CoA + ADP + phosphate [RHEA:17661]
  GTP + succinate + CoA = succinyl-CoA + GDP + phosphate [RHEA:22120]

Sub-pathway: fumarate from succinate (eukaryal route)
Step 1 of 1: succinate dehydrogenase (EC 1.3.5.1). Genes: CP970_16455 (A0A5J6GBA2)
  a quinone + succinate = fumarate + a quinol [RHEA:40523]

Sub-pathway: (S)-malate from fumarate
Step 1 of 1: fumarate hydratase (EC 4.2.1.2). Genes: fumC (CP970_15390, A0A5J6G8I4)
  (S)-malate = fumarate + H2O [RHEA:12460]

Not placed at a step:
Other members. Genes: CP970_11095 (A0A5J6G8N4), CP970_24400 (A0A5J6GCM1)
